Taurine and hypotaurine metabolism in Enemella dayhoffiae
Subsystem of 2016507.3 (emmamglass/ProbioticsAndWomensHealth), a genome-scale metabolic model of Enemella dayhoffiae. It holds 4 reactions and 6 genes.
The model file names no subsystems; reactions are grouped by the subsystem or pathway that their identifiers have in BiGG, VMH, KEGG or MetaCyc, so a group may be only a fragment of its pathway.
Gene identifiers with a prefix, such as bri:FDF13_04140, appear to be sequence matches in KEGG and can belong to other species.

- Taurine + 2-Oxoglutarate ⇌ Sulfoacetaldehyde + L-Glutamate in the cytosol. Taurine:2-oxoglutarate aminotransferase (EC 2.6.1.55), encoded by bri:FDF13_04140.
- ATP + Acetate ⇌ Acetylphosphate + ADP in the cytosol. Acetate Kinase (Ec:2.7.2.1) (EC 2.7.2.15), encoded by dco:SAMEA4475696_1538 or achr:C2U31_11105.
- Phosphate + Acetyl-CoA ⇌ CoA + Acetylphosphate in the cytosol. Acetyl-Coa:Phosphate Acetyltransferase (EC 2.3.1.8), encoded by dco:SAMEA4475696_1537 or pami:JCM7686_pAMI8p188.
- O2 + 2-Oxoglutarate + Taurine → Aminoacetaldehyde + CO2 + Succinate + Sulfite in the cytosol. Taurine, 2-oxoglutarate:O2 oxidoreductase (sulfite-forming) (EC 1.14.11.17), encoded by acc:BDGL_001190.

Genes: bri:FDF13_04140, dco:SAMEA4475696_1538, achr:C2U31_11105, acc:BDGL_001190, dco:SAMEA4475696_1537, pami:JCM7686_pAMI8p188